AGORA2 Paeniclostridium sordellii SSCC33587: Pyrimidine synthesis
Organism: Paeniclostridium sordellii SSCC33587
22 reactions and 16 genes.
Reactions are grouped by the subsystem they have in other AGORA2 strains.

1. Carbamoyl-Phosphate Synthase (Glutamine-Hydrolysing) (CBPS), EC 6.3.5.5
   2 ATP + L-glutamine + H2O + Bicarbonate => 2 ADP + Carbamoyl phosphate + L-glutamate + 2 H+ + phosphate  (cytoplasm)
   Genes: Paeniclostridium_sordellii_SSCC33587__.RAST.CDS.3272 and Paeniclostridium_sordellii_SSCC33587__.RAST.CDS.3271

2. aspartate carbamoyltransferase (ASPCT), EC 2.1.3.2
   L-aspartate + Carbamoyl phosphate => N-Carbamoyl-L-aspartate + H+ + phosphate  (cytoplasm)
   Genes: Paeniclostridium_sordellii_SSCC33587__.RAST.CDS.3059

3. Dihydroorotase (DHORTS), EC 3.5.2.3
   (S)-dihydroorotate + H2O <=> N-Carbamoyl-L-aspartate + H+  (cytoplasm)
   Genes: Paeniclostridium_sordellii_SSCC33587__.RAST.CDS.3060

4. dihydoorotic acid dehydrogenase (quinone8) (DHORD2), EC 1.3.5.2
   (S)-dihydroorotate + Ubiquinone-8 => Orotate + Ubiquinol-8  (cytoplasm)
   Genes: Paeniclostridium_sordellii_SSCC33587__.RAST.CDS.3061 and Paeniclostridium_sordellii_SSCC33587__.RAST.CDS.3062

5. Orotidine-5-phosphate pyrophosphate phosphoribosyltransferase (OROTPT), EC 2.4.2.10
   Orotate + 5-Phospho-alpha-D-ribose 1-diphosphate => Orotidine 5-phosphate + Diphosphate  (cytoplasm)
   Genes: Paeniclostridium_sordellii_SSCC33587__.RAST.CDS.3063

6. Orotidine-5-Phosphate Decarboxylase (OMPDC), EC 4.1.1.23
   H+ + Orotidine 5-phosphate => CO2 + UMP  (cytoplasm)
   Genes: Paeniclostridium_sordellii_SSCC33587__.RAST.CDS.3273

7. dihydroorotic acid (menaquinone-8) (DHORD5), EC 1.3.5.2
   (S)-dihydroorotate + Menaquinone 8 => Menaquinol 8 + Orotate  (cytoplasm)
   Genes: Paeniclostridium_sordellii_SSCC33587__.RAST.CDS.3062 and Paeniclostridium_sordellii_SSCC33587__.RAST.CDS.3061

8. Uridine Kinase (ATP:Uridine) (URIK1), EC 2.7.1.213, 2.7.1.48
   ATP + Uridine => ADP + H+ + UMP  (cytoplasm)
   Genes: Paeniclostridium_sordellii_SSCC33587__.RAST.CDS.2181 or Paeniclostridium_sordellii_SSCC33587__.RAST.CDS.2890

9. cytidine kinase (dCTP:Cytidine) (URIK10), EC 2.7.1.48
   Cytidine + dCTP => CMP + dCDP + H+  (cytoplasm)
   Genes: Paeniclostridium_sordellii_SSCC33587__.RAST.CDS.2181

10. cytidine kinase (dUTP:Cytidine) (URIK11), EC 2.7.1.48
   Cytidine + dUTP => CMP + dUDP + H+  (cytoplasm)
   Genes: Paeniclostridium_sordellii_SSCC33587__.RAST.CDS.2181

11. cytidine kinase (dATP:Cytidine) (URIK12), EC 2.7.1.48
   Cytidine + dATP => CMP + dADP + H+  (cytoplasm)
   Genes: Paeniclostridium_sordellii_SSCC33587__.RAST.CDS.2181

12. cytidine kinase (dGTP:Cytidine) (URIK13), EC 2.7.1.48
   Cytidine + dGTP => CMP + dGDP + H+  (cytoplasm)
   Genes: Paeniclostridium_sordellii_SSCC33587__.RAST.CDS.2181

13. cytidine kinase (dTTP:Cytidine) (URIK14), EC 2.7.1.48
   Cytidine + dTTP => CMP + dTDP + H+  (cytoplasm)
   Genes: Paeniclostridium_sordellii_SSCC33587__.RAST.CDS.2181

14. uridine kinase (GTP:Uridine) (URIK2), EC 2.7.1.48
   GTP + Uridine => GDP + H+ + UMP  (cytoplasm)
   Genes: Paeniclostridium_sordellii_SSCC33587__.RAST.CDS.2181 or Paeniclostridium_sordellii_SSCC33587__.RAST.CDS.2890

15. uridine kinase (ITP:Uridine) (URIK3), EC 2.7.1.48
   ITP(3-) + Uridine => H+ + IDP(3-) + UMP  (cytoplasm)
   Genes: Paeniclostridium_sordellii_SSCC33587__.RAST.CDS.2181 or Paeniclostridium_sordellii_SSCC33587__.RAST.CDS.2890

16. uridine kinase (UTP:Uridine) (URIK4), EC 2.7.1.48
   Uridine + UTP => H+ + UDP + UMP  (cytoplasm)
   Genes: Paeniclostridium_sordellii_SSCC33587__.RAST.CDS.2181

17. uridine kinase (dCTP:Uridine) (URIK5), EC 2.7.1.48
   dCTP + Uridine => dCDP + H+ + UMP  (cytoplasm)
   Genes: Paeniclostridium_sordellii_SSCC33587__.RAST.CDS.2181

18. uridine kinase (dUTP:Uridine) (URIK6), EC 2.7.1.48
   dUTP + Uridine => dUDP + H+ + UMP  (cytoplasm)
   Genes: Paeniclostridium_sordellii_SSCC33587__.RAST.CDS.2181

19. uridine kinase (dATP:Uridine) (URIK7), EC 2.7.1.48
   dATP + Uridine => dADP + H+ + UMP  (cytoplasm)
   Genes: Paeniclostridium_sordellii_SSCC33587__.RAST.CDS.2181

20. uridine kinase (dGTP:Uridine) (URIK8), EC 2.7.1.48
   dGTP + Uridine => dGDP + H+ + UMP  (cytoplasm)
   Genes: Paeniclostridium_sordellii_SSCC33587__.RAST.CDS.2181

21. uridine kinase (dTTP:Uridine) (URIK9), EC 2.7.1.48
   dTTP + Uridine => dTDP + H+ + UMP  (cytoplasm)
   Genes: Paeniclostridium_sordellii_SSCC33587__.RAST.CDS.2181

22. yUMP synthetase (YUMPS), EC 4.2.1.70
   alpha-D-Ribose 5-phosphate + uracil <=> H2O + Pseudouridine 5-phosphate  (cytoplasm)
   Genes: ((Paeniclostridium_sordellii_SSCC33587__.RAST.CDS.2635 or Paeniclostridium_sordellii_SSCC33587__.RAST.CDS.1898) and Paeniclostridium_sordellii_SSCC33587__.RAST.CDS.395) or (unknown gene and Paeniclostridium_sordellii_SSCC33587__.RAST.CDS.2870 and Paeniclostridium_sordellii_SSCC33587__.RAST.CDS.2103 and Paeniclostridium_sordellii_SSCC33587__.RAST.CDS.1715 and unknown genes